Gluconeogenesis in Clostridium thermobutyricum

Class: Carbohydrate biosynthesis. Proteins placed by automatic annotation (unreviewed entries).

Member: glucose-6-phosphate isomerase (EC 5.3.1.9). Genes: pgi (HMPREF1092_02277, N9WCK6)
  alpha-D-glucose 6-phosphate = beta-D-fructose 6-phosphate [RHEA:11816]
Member: triose-phosphate isomerase (EC 5.3.1.1). Genes: tpiA (HMPREF1092_01812, N9Y422)
  D-glyceraldehyde 3-phosphate = dihydroxyacetone phosphate [RHEA:18585]
Member: L-serine ammonia-lyase (EC 4.3.1.17). Genes: HMPREF1092_01852 (N9Y474)
  L-serine = pyruvate + NH4(+) [RHEA:19169]
